LPS lipid A biosynthesis in Acetivibrio straminisolvens JCM 21531

Class: Bacterial outer membrane biogenesis. Proteins placed by automatic annotation (unreviewed entries).

Member: glucosamine-1-phosphate N-acetyltransferase (EC 2.3.1.157); UDP-N-acetylglucosamine diphosphorylase (EC 2.7.7.23). Genes: glmU (JCM21531_593, W4V172)
  alpha-D-glucosamine 1-phosphate + acetyl-CoA = N-acetyl-alpha-D-glucosamine 1-phosphate + CoA + H(+) [RHEA:13725]
  N-acetyl-alpha-D-glucosamine 1-phosphate + UTP + H(+) = UDP-N-acetyl-alpha-D-glucosamine + diphosphate [RHEA:13509]
